Organism: Eucalyptus grandis
Source: MapMan bin assignment (PLAZA 5.0)

Subgroup 1 (4):
LOC104421466, LOC104421864, LOC104437007, LOC104454536

Subgroup 2 (2):
- LOC104424462 (hydroxyproline O-galactosyltransferase HPGT1)
- LOC104437012 (hydroxyproline O-galactosyltransferase HPGT3)

Arabinosyltransferase (1):
LOC104444183

Arabinosyltransferase (4):
Eucgr.I01249 LOC104418818 LOC104418819 LOC104448737

Subgroup 5 (2):
LOC104426323 LOC104444869

MapMan bin: Protein modification > glycosylation > O-linked glycosylation > hydroxyproline O-linked glycosylation
Identifier: 18.1.2.1
Parent bin: Protein modification > glycosylation > O-linked glycosylation
Child terms with annotated genes: Protein modification > glycosylation > O-linked glycosylation > hydroxyproline O-linked glycosylation > hydroxyproline-O-arabinosyltransferase (HPAT) (4); Protein modification > glycosylation > O-linked glycosylation > hydroxyproline O-linked glycosylation > hydroxyproline-O-galactosyltransferase (HPGT) (2); Protein modification > glycosylation > O-linked glycosylation > hydroxyproline O-linked glycosylation > arabinosyltransferase (XEG113) (1); Protein modification > glycosylation > O-linked glycosylation > hydroxyproline O-linked glycosylation > arabinosyltransferase (RRA) (4); Protein modification > glycosylation > O-linked glycosylation > hydroxyproline O-linked glycosylation > hydroxyproline-O-galactosyltransferase (GALT) (2)
